Pentose phosphate pathway in Marinobacter nanhaiticus D15-8W

Class: Carbohydrate degradation. Proteins placed by automatic annotation (unreviewed entries).

Sub-pathway: D-ribose 5-phosphate from D-ribulose 5-phosphate (non-oxidative stage)
Step 1 of 1: ribose-5-phosphate isomerase (EC 5.3.1.6). Genes: rpiA (J057_10806, N6WW78)
  aldehydo-D-ribose 5-phosphate = D-ribulose 5-phosphate [RHEA:14657]

Sub-pathway: D-glyceraldehyde 3-phosphate and beta-D-fructose 6-phosphate from D-ribose 5-phosphate and D-xylulose 5-phosphate (non-oxidative stage)
Step 2 of 3: transaldolase (EC 2.2.1.2). Genes: tal (J057_12896, N6W7Q8), tal (J057_19340, N6WR94)
  D-sedoheptulose 7-phosphate + D-glyceraldehyde 3-phosphate = D-erythrose 4-phosphate + beta-D-fructose 6-phosphate [RHEA:17053]

Sub-pathway: D-ribulose 5-phosphate from D-glucose 6-phosphate (oxidative stage)
Step 1 of 3: glucose-6-phosphate dehydrogenase (NADP(+)) (EC 1.1.1.49); glucose-6-phosphate dehydrogenase [NAD(P)(+)] (EC 1.1.1.363). Genes: zwf (J057_19725, N6W0M7)
  D-glucose 6-phosphate + NADP(+) = 6-phospho-D-glucono-1,5-lactone + NADPH + H(+) [RHEA:15841]
Step 2 of 3: 6-phosphogluconolactonase (EC 3.1.1.31). Genes: pgl (J057_19730, N6VU45)
  6-phospho-D-glucono-1,5-lactone + H2O = 6-phospho-D-gluconate + H(+) [RHEA:12556]
